# Nucleotide excision repair - Cobetia sp. AM6
KEGG pathway cobe03420
Organism: Cobetia sp. AM6 (Prokaryotes > Bacteria > other Gammaproteobacteria > Cobetia)
Genes are placed on KEGG's reference pathway by orthology. The organism may not use every step.
Class: Genetic Information Processing > Replication and repair

## Genes
* mfd (CLAM6_08560): transcription-repair-coupling factor [K03723; EC 5.6.2.4]
* uvrA (CLAM6_33260): UvrABC system protein A [K03701]
* uvrB (CLAM6_19330): UvrABC system protein B [K03702]
* uvrC (CLAM6_25810): UvrABC system protein C [K03703]
* uvrD1 (CLAM6_09030): DNA helicase [K03657; EC 5.6.2.4]
* uvrD (CLAM6_34500): DNA helicase [K03657; EC 5.6.2.4]
* CLAM6_02340: DNA polymerase I [K02335; EC 2.7.7.7]
* ligA (CLAM6_03840): DNA ligase [K01972; EC 6.5.1.2]
* CLAM6_16240: hypothetical protein [K10844; EC 5.6.2.3]
